Hormone signaling, transport, and metabolism

Organism: Oryza meridionalis
Source: Plant Reactome R-OME-2744341

Inferred computationally, by protein orthology, from the curated rice pathway; names of forms and residue numbers follow that pathway's proteins.

Part of: Metabolism and regulation
Child pathways:
- Strigolactone biosynthesis (followed by: Strigolactone signaling)
- Strigolactone signaling
- IAA biosynthesis I
- IAA biosynthesis II
- Brassinosteroid biosynthesis II
- Trans-zeatin biosynthesis
- Cytokinins 7-N-glucoside biosynthesis
- Cytokinins 9-N-glucoside biosynthesis
- Cytokinins-O-glucoside biosynthesis
- Jasmonic acid biosynthesis
- Jasmonic acid signaling
- GA12 biosynthesis
- Gibberellin biosynthesis I (non C-3, non C-13 hydroxylation)
- Gibberellin biosynthesis II (early C-3 hydroxylation)
- Gibberellin biosynthesis III (early C-13 hydroxylation)
- ABA biosynthesis and mediated signaling
- Abscisic acid homeostasis
- Ethylene biosynthesis and signaling
- Brassinosteroid signaling
- Gibberellin signaling
- Salicylic acid signaling
- Auxin signalling
- Auxin transport

Genes (sub-pathways included) (252): OMERI01G03090, OMERI01G03860, OMERI01G04100, OMERI01G04440, OMERI01G04920, OMERI01G05970, OMERI01G06020, OMERI01G06210, OMERI01G06230, OMERI01G06780, OMERI01G06950, OMERI01G07530, OMERI01G08020, OMERI01G08280, OMERI01G08610, OMERI01G09010, OMERI01G09260, OMERI01G09700, OMERI01G18120, OMERI01G18440, OMERI01G18610, OMERI01G21470, OMERI01G22350, OMERI01G23690, OMERI01G24010, OMERI01G24550, OMERI01G25040, OMERI01G26280, OMERI01G26370, OMERI01G26700, OMERI01G27380, OMERI01G27750, OMERI01G28060, OMERI01G28330, OMERI01G29260, OMERI01G29350, OMERI01G31730, OMERI01G32290, OMERI01G32840, OMERI01G33330, OMERI01G34460, OMERI01G34550, OMERI01G34960, OMERI01G36620, OMERI01G39560, OMERI02G00910, OMERI02G01240, OMERI02G04610, OMERI02G06350, OMERI02G07060, OMERI02G08280, OMERI02G08770, OMERI02G08780, OMERI02G08810, OMERI02G09820, OMERI02G09860, OMERI02G10380, OMERI02G10490, OMERI02G10830, OMERI02G11060, OMERI02G11360, OMERI02G14430, OMERI02G16960, OMERI02G20310, OMERI02G21320, OMERI02G27350, OMERI02G29850, OMERI02G30870, OMERI02G31610, OMERI02G31790, OMERI02G33690, OMERI02G34390, OMERI02G36160, OMERI02G36350, OMERI03G02270, OMERI03G02460, OMERI03G03240, OMERI03G03710, OMERI03G04740, OMERI03G05680, OMERI03G05750, OMERI03G05760, OMERI03G06280, OMERI03G07240, OMERI03G10250, OMERI03G10950, OMERI03G11220, OMERI03G12120, OMERI03G14140, OMERI03G14290, OMERI03G14670, OMERI03G15490, OMERI03G16180, OMERI03G17020, OMERI03G17040, OMERI03G18090, OMERI03G18980, OMERI03G19210, OMERI03G20390, OMERI03G20400, OMERI03G21430, OMERI03G24360, OMERI03G26130, OMERI03G27480, OMERI03G27970, OMERI03G28000, OMERI03G28210, OMERI03G29450, OMERI03G30860, OMERI03G32190, OMERI03G32440, OMERI03G33580, OMERI03G34110, OMERI03G35180, OMERI03G35310, OMERI03G36160, OMERI03G36990, OMERI04G02630, OMERI04G02670, OMERI04G02710, OMERI04G03360, OMERI04G06930, OMERI04G08450, OMERI04G12260, OMERI04G12710, OMERI04G17100, OMERI04G17310, OMERI04G18430, OMERI04G18580, OMERI04G18820, OMERI04G18900, OMERI04G19320, OMERI04G20100, OMERI04G22430, OMERI04G23180, OMERI04G23670, OMERI04G24170, OMERI04G24630, OMERI04G25770, OMERI05G02890, OMERI05G02950, OMERI05G03470, OMERI05G04650, OMERI05G05730, OMERI05G09440, OMERI05G10230, OMERI05G10380, OMERI05G14080, OMERI05G15330, OMERI05G15750, OMERI05G16210, OMERI05G17380, OMERI05G18460, OMERI05G20020, OMERI05G20390, OMERI05G21010, OMERI05G22690, OMERI05G22740, OMERI05G22880, OMERI05G23480, OMERI05G23850, OMERI06G00050, OMERI06G00550, OMERI06G04150, OMERI06G05560, OMERI06G10030, OMERI06G14950, OMERI06G15680, OMERI06G15690, OMERI06G19270, OMERI06G19520, OMERI06G19730, OMERI06G21600, OMERI06G23500, OMERI06G24880, OMERI06G25370, OMERI06G25720, OMERI06G26780, OMERI07G01290, OMERI07G02070, OMERI07G06870, OMERI07G07310, OMERI07G08090, OMERI07G08770, OMERI07G09910, OMERI07G11580, OMERI07G16090, OMERI07G16640, OMERI07G17500, OMERI07G18460, OMERI07G23380, OMERI07G23450, OMERI07G23820, OMERI08G01030, OMERI08G02450, OMERI08G03500, OMERI08G03930, OMERI08G09730, OMERI08G11390, OMERI08G12060, OMERI08G12650, OMERI08G12800, OMERI08G14120, OMERI08G14310, OMERI08G16770, OMERI08G16780, OMERI08G18050, OMERI08G18530, OMERI09G02950, OMERI09G06010, OMERI09G06280, OMERI09G07440, OMERI09G07560, OMERI09G08210, OMERI09G08220, OMERI09G09130, OMERI09G11470, OMERI09G11560, OMERI09G14310, OMERI09G14340, OMERI09G14420, OMERI10G01670, OMERI10G05590, OMERI10G05880, OMERI10G06410, OMERI10G06910, OMERI10G10000, OMERI10G10210, OMERI10G13330, OMERI10G13880, OMERI10G14280, OMERI11G00310, OMERI11G01570, OMERI11G03130, OMERI11G04380, OMERI11G04630, OMERI11G06070, OMERI11G07100, OMERI11G11600, OMERI11G12240, OMERI11G12590, OMERI11G13110, OMERI11G13120, OMERI11G13900, OMERI11G14820, OMERI11G15110, OMERI11G15780, OMERI12G08550, OMERI12G11200, OMERI12G13210, OMERI12G13630, OMERI12G13670